NAD(+) biosynthesis in Anser cygnoides

Class: Cofactor biosynthesis. Proteins placed by automatic annotation (unreviewed entries).

Sub-pathway: nicotinamide D-ribonucleotide from 5-phospho-alpha-D-ribose 1-diphosphate and nicotinamide
Step 1 of 1: nicotinamide phosphoribosyltransferase (EC 2.4.2.12). Genes: ENSACDG00005001337.1 (A0A8B9D4A9)
  beta-nicotinamide D-ribonucleotide + diphosphate = 5-phospho-alpha-D-ribose 1-diphosphate + nicotinamide + H(+) [RHEA:16149]

Sub-pathway: nicotinate D-ribonucleotide from nicotinate
Step 1 of 1: nicotinate phosphoribosyltransferase (EC 6.3.4.21). Genes: ENSACDG00005008289.1 (A0A8B9DS70)
  5-phospho-alpha-D-ribose 1-diphosphate + nicotinate + ATP + H2O = nicotinate beta-D-ribonucleotide + ADP + phosphate + diphosphate [RHEA:36163]

Sub-pathway: deamido-NAD(+) from nicotinate D-ribonucleotide
Step 1 of 1: nicotinate-nucleotide adenylyltransferase (EC 2.7.7.18); nicotinamide-nucleotide adenylyltransferase (EC 2.7.7.1). Genes: ENSACDG00005007440.1 (A0A8B9DTW8), NMNAT1 (A0A8B9DXH2)
  nicotinate beta-D-ribonucleotide + ATP + H(+) = deamido-NAD(+) + diphosphate [RHEA:22860]
  beta-nicotinamide D-ribonucleotide + ATP + H(+) = diphosphate + NAD(+) [RHEA:21360]

Sub-pathway: NAD(+) from deamido-NAD(+) (L-Gln route)
Step 1 of 1: NAD(+) synthase (glutamine-hydrolyzing) (EC 6.3.5.1). Genes: ENSACDG00005015278.1 (A0A8B9EFY1)
  deamido-NAD(+) + L-glutamine + ATP + H2O = L-glutamate + AMP + diphosphate + NAD(+) + H(+) [RHEA:24384]

Sub-pathway: quinolinate from L-kynurenine
Step 1 of 3: kynurenine 3-monooxygenase (EC 1.14.13.9). Genes: KMO (A0A8B9DB90)
  L-kynurenine + NADPH + O2 + H(+) = 3-hydroxy-L-kynurenine + NADP(+) + H2O [RHEA:20545]
Step 2 of 3: kynureninase (EC 3.7.1.3). Genes: KYNU (A0A8B9DLW8)
  L-kynurenine + H2O = anthranilate + L-alanine + H(+) [RHEA:16813]
  3-hydroxy-L-kynurenine + H2O = 3-hydroxyanthranilate + L-alanine + H(+) [RHEA:25143]
Step 3 of 3: 3-hydroxyanthranilate 3,4-dioxygenase (EC 1.13.11.6). Genes: HAAO (A0A8B9DAA2)
  3-hydroxyanthranilate + O2 = (2Z,4Z)-2-amino-3-carboxymuconate 6-semialdehyde [RHEA:17953]
